Organism: Beauveria bassiana ARSEF 2860. Proteins placed by automatic annotation (unreviewed entries).

Sub-pathway: D-ribose 5-phosphate from D-ribulose 5-phosphate (non-oxidative stage)
Step 1 of 1: ribose-5-phosphate isomerase (EC 5.3.1.6). Genes: BBA_03239 (J4KPH4)
  aldehydo-D-ribose 5-phosphate = D-ribulose 5-phosphate [RHEA:14657]

Sub-pathway: D-glyceraldehyde 3-phosphate and beta-D-fructose 6-phosphate from D-ribose 5-phosphate and D-xylulose 5-phosphate (non-oxidative stage)
Step 2 of 3: transaldolase (EC 2.2.1.2). Genes: BBA_02316 (J4KPZ5)
  D-sedoheptulose 7-phosphate + D-glyceraldehyde 3-phosphate = D-erythrose 4-phosphate + beta-D-fructose 6-phosphate [RHEA:17053]

Sub-pathway: D-ribulose 5-phosphate from D-glucose 6-phosphate (oxidative stage)
Step 1 of 3: glucose-6-phosphate dehydrogenase (NADP(+)) (EC 1.1.1.49); glucose-6-phosphate dehydrogenase [NAD(P)(+)] (EC 1.1.1.363). Genes: BBA_08053 (J4UI24)
  D-glucose 6-phosphate + NADP(+) = 6-phospho-D-glucono-1,5-lactone + NADPH + H(+) [RHEA:15841]
Step 2 of 3: 6-phosphogluconolactonase (EC 3.1.1.31). Genes: BBA_03624 (J4KPQ1)
  6-phospho-D-glucono-1,5-lactone + H2O = 6-phospho-D-gluconate + H(+) [RHEA:12556]
Step 3 of 3: phosphogluconate dehydrogenase (NADP(+)-dependent, decarboxylating) (EC 1.1.1.44). Genes: BBA_07323 (J4KMB8), BBA_02072 (J4UTA8)
  6-phospho-D-gluconate + NADP(+) = D-ribulose 5-phosphate + CO2 + NADPH [RHEA:10116]

Sub-pathway: D-xylulose 5-phosphate from D-ribulose 5-phosphate (non-oxidative stage)
Step 1 of 1: ribulose-phosphate 3-epimerase (EC 5.1.3.1). Genes: BBA_06541 (J4UK88)
  D-ribulose 5-phosphate = D-xylulose 5-phosphate [RHEA:13677]

Pathway: pentose phosphate pathway (carbohydrate degradation) in Beauveria bassiana ARSEF 2860.
